Protein ubiquitination in Capsaspora owczarzaki ATCC 30864

Class: Protein modification. Proteins placed by automatic annotation (unreviewed entries).

Other members. Genes: CAOG_000878 (A0A0D2U2G5), CAOG_002241 (A0A0D2U7E1), CAOG_006576 (A0A0D2UMD4), CAOG_007394 (A0A0D2URD9), CAOG_000322 (A0A0D2VG09), CAOG_002636 (A0A0D2VMT4), CAOG_003293 (A0A0D2VPB7), CAOG_003498 (A0A0D2VPV4), CAOG_006490 (A0A0D2VX15), CAOG_007253 (A0A0D2VZS9), CAOG_000353 (A0A0D2WIE1), CAOG_001913 (A0A0D2WKA2), CAOG_002219 (A0A0D2WKV7), CAOG_002513 (A0A0D2WLD2), CAOG_002299 (A0A0D2WM36), CAOG_002756 (A0A0D2WN01), CAOG_006179 (A0A0D2WUS0), CAOG_010062 (A0A0D2WVK0), CAOG_007393 (A0A0D2WWW8), CAOG_008010 (A0A0D2WYF0)
